AMP biosynthesis via salvage pathway in Secundilactobacillus kimchicus JCM 15530

Class: Purine metabolism. Proteins placed by automatic annotation (unreviewed entries).

Sub-pathway: AMP from ADP
Step 1 of 1: adenylate kinase (EC 2.7.4.3). Genes: adk (FC96_GL001276, A0A0R1HRM4)
  AMP + ATP = 2 ADP [RHEA:12973]

Sub-pathway: AMP from adenine
Step 1 of 1: adenine phosphoribosyltransferase (EC 2.4.2.7). Genes: apt (FC96_GL000400, A0A0R1HRL5)
  AMP + diphosphate = 5-phospho-alpha-D-ribose 1-diphosphate + adenine [RHEA:16609]
